EMBL GEMs Oblitimonas alkaliphila B4199: 4 hydroxyphenylacetate catabolism
Organism: Oblitimonas alkaliphila B4199
5 reactions and 1 gene.
The model file names no subsystems; reactions are grouped by the subsystem or pathway that their identifiers have in BiGG, VMH, KEGG or MetaCyc, so a group may be only a fragment of its pathway.

reaction | equation | compartment | EC | gene rule | PMID
4 hydroxyphenylacetate 3 monooxygenase nadh | H+ + NADH + O2 + 4-Hydroxyphenylacetate → H2O + NAD+ + 3-4-Dihydroxyphenylacetate | cytosol | 1.14.14.9 | - | -
3 4 dihydroxyphenylacetate 2 3 dioxygenase | O2 + 3-4-Dihydroxyphenylacetate → H+ + 2-Hydroxy-5-carboxymethylmuconate-Semialdehyde | cytosol | 1.13.11.15 | - | -
4 carboxy 2 hydroxymuconate 6 semialdehyde dehydrogenase | H2O + NAD+ + 2-Hydroxy-5-carboxymethylmuconate-Semialdehyde → 2 H+ + NADH + 5-Carboxymethyl-2-hydroxymuconate | cytosol | 1.2.1.60 | - | -
5 carboxymethyl 2 hydroxymuconate delta isomerase | 5-Carboxymethyl-2-hydroxymuconate → 5-Carboxy-2-oxohept-3-enedioate | cytosol | 5.3.3.10 | - | -
5 carboxy 2 oxohept 3 enedioate decarboxylation | H+ + 5-Carboxy-2-oxohept-3-enedioate → CO2 + 2-Hydroxyhepta-2-4-dienedioate | cytosol | - | AKN87_RS07515 [WP_053103012_1] | -